# Folate biosynthesis - Candidatus Blochmannia vicinus (nom. nud.)
KEGG pathway bvx00790
Organism: Candidatus Blochmannia vicinus (nom. nud.) (Prokaryotes > Bacteria > Enterobacteria > Blochmanniella)
Genes are placed on KEGG's reference pathway by orthology. The organism may not use every step.
Class: Metabolism > Metabolism of cofactors and vitamins

[Tetrahydrofolate biosynthesis, GTP => THF (module M00126, partly present)]
1) GTP => Formamidopyrimidine nucleoside triphosphate. GTP + H2O <=> Formamidopyrimidine nucleoside triphosphate (R00428, EC 3.5.4.16). Catalysed by GTP cyclohydrolase IA: folE (M9408_00710).
2) Formamidopyrimidine nucleoside triphosphate => 2,5-Diaminopyrimidine nucleoside triphosphate. Formamidopyrimidine nucleoside triphosphate + H2O <=> 2,5-Diaminopyrimidine nucleoside triphosphate + Formate (R05046, EC 3.5.4.16). Catalysed by GTP cyclohydrolase IA: folE.
3) 2,5-Diaminopyrimidine nucleoside triphosphate <=> 2,5-Diamino-6-(5'-triphosphoryl-3',4'-trihydroxy-2'-oxopentyl)-amino-4-oxopyrimidine (R05048, EC 3.5.4.16). Catalysed by GTP cyclohydrolase IA: folE.
4) 2,5-Diamino-6-(5'-triphosphoryl-3',4'-trihydroxy-2'-oxopentyl)-amino-4-oxopyrimidine => 7,8-Dihydroneopterin 3'-triphosphate. 7,8-Dihydroneopterin 3'-triphosphate + H2O <=> 2,5-Diamino-6-(5'-triphosphoryl-3',4'-trihydroxy-2'-oxopentyl)-amino-4-oxopyrimidine (R04639, EC 3.5.4.16). Catalysed by GTP cyclohydrolase IA: folE.
5) 7,8-Dihydroneopterin 3'-triphosphate => Dihydroneopterin phosphate. Reaction R04638. No gene is listed for this step.
6) Dihydroneopterin phosphate => 7,8-Dihydroneopterin. Reaction R04621. No gene is listed for this step.
7) 7,8-Dihydroneopterin => 6-(Hydroxymethyl)-7,8-dihydropterin. 7,8-Dihydroneopterin <=> Glycolaldehyde + 6-(Hydroxymethyl)-7,8-dihydropterin (R03504, EC 4.1.2.25). Catalysed by 7,8-dihydroneopterin aldolase/epimerase/oxygenase: M9408_01870.
8) 6-(Hydroxymethyl)-7,8-dihydropterin => 6-Hydroxymethyl-7,8-dihydropterin diphosphate. ATP + 6-(Hydroxymethyl)-7,8-dihydropterin <=> AMP + 6-Hydroxymethyl-7,8-dihydropterin diphosphate (R03503, EC 2.7.6.3). Catalysed by 2-amino-4-hydroxy-6-hydroxymethyldihydropteridine diphosphokinase: folK (M9408_02340).
9) From the product of step 7: 6-(Hydroxymethyl)-7,8-dihydropterin => Dihydropteroate. 6-(Hydroxymethyl)-7,8-dihydropterin + 4-Aminobenzoate <=> Dihydropteroate + H2O (R03066, EC 2.5.1.15). Catalysed by dihydropteroate synthase: folP (M9408_02070).
10) From the product of step 8: 6-Hydroxymethyl-7,8-dihydropterin diphosphate => Dihydropteroate. 6-Hydroxymethyl-7,8-dihydropterin diphosphate + 4-Aminobenzoate <=> Diphosphate + Dihydropteroate (R03067, EC 2.5.1.15). Catalysed by dihydropteroate synthase: folP.
11) Dihydropteroate => Dihydrofolate. ATP + Dihydropteroate + L-Glutamate <=> ADP + Orthophosphate + Dihydrofolate (R02237, EC 6.3.2.12, 6.3.2.17). Catalysed by dihydrofolate synthase / folylpolyglutamate synthase: folC (M9408_00825).
12) Dihydrofolate <=> Tetrahydrofolate. Tetrahydrofolate + NAD+ <=> Dihydrofolate + NADH + H+ (R00936, EC 1.5.1.3). Catalysed by dihydrofolate reductase: M9408_02200. Alternatively: Tetrahydrofolate + NADP+ <=> Dihydrofolate + NADPH + H+ (R00939, EC 1.5.1.3). Catalysed by dihydrofolate reductase: M9408_02200.

[Further reactions]
GTP => 2,5-Diamino-6-(5-phospho-D-ribosylamino)pyrimidin-4(3H)-one. GTP + 4 H2O <=> Formate + 2,5-Diamino-6-(5-phospho-D-ribosylamino)pyrimidin-4(3H)-one + 2 Orthophosphate (R00425, EC 3.5.4.25). Catalysed by GTP cyclohydrolase II: ribA (M9408_00460).
7,8-Dihydroneopterin => 7,8-Dihydroxanthopterin. 7,8-Dihydroneopterin + Oxygen <=> 7,8-Dihydroxanthopterin + Formate + Glycolaldehyde (R11037, EC 1.13.11.81). Catalysed by 7,8-dihydroneopterin aldolase/epimerase/oxygenase: M9408_01870.
7,8-Dihydroneopterin <=> 7,8-Dihydromonapterin (R11073, EC 5.1.99.8). Catalysed by 7,8-dihydroneopterin aldolase/epimerase/oxygenase: M9408_01870.
Dihydrofolate <=> Folate. Dihydrofolate + NAD+ <=> Folate + NADH + H+ (R02235, EC 1.5.1.3). Catalysed by dihydrofolate reductase: M9408_02200.
Folate => Tetrahydrofolate. Tetrahydrofolate + 2 NAD+ <=> Folate + 2 NADH + 2 H+ (R00937, EC 1.5.1.3). Catalysed by dihydrofolate reductase: M9408_02200.
Tetrahydrofolate <=> THF-L-glutamate. ATP + Tetrahydrofolate + L-Glutamate <=> ADP + Orthophosphate + THF-L-glutamate (R00942, EC 6.3.2.17). Catalysed by dihydrofolate synthase / folylpolyglutamate synthase: folC.
Folate => Tetrahydrofolate. Tetrahydrofolate + 2 NADP+ <=> Folate + 2 NADPH + 2 H+ (R00940, EC 1.5.1.3). Catalysed by dihydrofolate reductase: M9408_02200.
Dihydrofolate <=> Folate. Dihydrofolate + NADP+ <=> Folate + NADPH + H+ (R02236, EC 1.5.1.3). Catalysed by dihydrofolate reductase: M9408_02200.
7,8-Dihydrobiopterin => Tetrahydrobiopterin. Tetrahydrobiopterin + NADP+ <=> 7,8-Dihydrobiopterin + NADPH + H+ (R11765, EC 1.5.1.3). Catalysed by dihydrofolate reductase: M9408_02200.
Chorismate => 4-Amino-4-deoxychorismate. Chorismate + L-Glutamine <=> 4-Amino-4-deoxychorismate + L-Glutamate (R01716, EC 2.6.1.85). Catalysed by para-aminobenzoate synthetase component II: M9408_01210; para-aminobenzoate synthetase component I: pabB (M9408_00560).
4-Amino-4-deoxychorismate => 4-Aminobenzoate. 4-Amino-4-deoxychorismate <=> 4-Aminobenzoate + Pyruvate (R05553, EC 4.1.3.38). Catalysed by 4-amino-4-deoxychorismate lyase: pabC (M9408_00345).
THF-polyglutamate <=> THF-polyglutamate. ATP + THF-polyglutamate(n) + L-Glutamate <=> ADP + Orthophosphate + THF-polyglutamate(n+1) (R04241, EC 6.3.2.17). Catalysed by dihydrofolate synthase / folylpolyglutamate synthase: folC.
